# Fatty acid biosynthesis - Gemmatimonas groenlandica
KEGG pathway ggr00061
Organism: Gemmatimonas groenlandica (Prokaryotes > Bacteria > Gemmatimonadota > Gemmatimonas)
Genes are placed on KEGG's reference pathway by orthology. The organism may not use every step.
Only part of this genome's gene assignments is listed here.
Class: Metabolism > Lipid metabolism

Fatty acid biosynthesis, elongation (module M00083, complete in this genome):
Step 1: Acetyl-[acyl-carrier protein] + Malonyl-[acyl-carrier protein] => Acetoacetyl-[acp]. Acetyl-[acyl-carrier protein] + Malonyl-[acyl-carrier protein] <=> Acetoacetyl-[acp] + CO2 + Acyl-carrier protein (R04355, EC 2.3.1.179). Catalysed by 3-oxoacyl-[acyl-carrier-protein] synthase II: fabF (HKW67_01225), fabF (HKW67_05870).
Step 2: Acetoacetyl-[acp] <=> (3R)-3-Hydroxybutanoyl-[acyl-carrier protein]. (3R)-3-Hydroxybutanoyl-[acyl-carrier protein] + NADP+ <=> Acetoacetyl-[acp] + NADPH + H+ (R04533, EC 1.1.1.100). Catalysed by 3-oxoacyl-[acyl-carrier protein] reductase: fabG (HKW67_05860).
Step 3: (3R)-3-Hydroxybutanoyl-[acyl-carrier protein] <=> But-2-enoyl-[acyl-carrier protein]. Reaction R04428.
Step 4: But-2-enoyl-[acyl-carrier protein] <=> Butyryl-[acp]. Reaction R04429 or R04430.
Step 5: Butyryl-[acp] + Malonyl-[acyl-carrier protein] => 3-Oxohexanoyl-[acp]. Butyryl-[acp] + Malonyl-[acyl-carrier protein] <=> 3-Oxohexanoyl-[acp] + CO2 + Acyl-carrier protein (R04952, EC 2.3.1.179). Catalysed by 3-oxoacyl-[acyl-carrier-protein] synthase II: fabF.
Step 6: 3-Oxohexanoyl-[acp] <=> (3R)-3-Hydroxyhexanoyl-[acyl-carrier protein]. (3R)-3-Hydroxyhexanoyl-[acyl-carrier protein] + NADP+ <=> 3-Oxohexanoyl-[acp] + NADPH + H+ (R04953, EC 1.1.1.100). Catalysed by 3-oxoacyl-[acyl-carrier protein] reductase: fabG.
Step 7: (3R)-3-Hydroxyhexanoyl-[acyl-carrier protein] <=> trans-Hex-2-enoyl-[acp]. Reaction R04954.
Step 8: trans-Hex-2-enoyl-[acp] <=> Hexanoyl-[acp]. Reaction R04955 or R04956.
Step 9: Hexanoyl-[acp] + Malonyl-[acyl-carrier protein] => 3-Oxooctanoyl-[acp]. Hexanoyl-[acp] + Malonyl-[acyl-carrier protein] <=> 3-Oxooctanoyl-[acp] + CO2 + Acyl-carrier protein (R04957, EC 2.3.1.179). Catalysed by 3-oxoacyl-[acyl-carrier-protein] synthase II: fabF.
Step 10: 3-Oxooctanoyl-[acp] <=> (3R)-3-Hydroxyoctanoyl-[acyl-carrier protein]. (3R)-3-Hydroxyoctanoyl-[acyl-carrier protein] + NADP+ <=> 3-Oxooctanoyl-[acp] + NADPH + H+ (R04536, EC 1.1.1.100). Catalysed by 3-oxoacyl-[acyl-carrier protein] reductase: fabG.
Step 11: (3R)-3-Hydroxyoctanoyl-[acyl-carrier protein] <=> trans-Oct-2-enoyl-[acp]. Reaction R04537.
Step 12: trans-Oct-2-enoyl-[acp] <=> Octanoyl-[acp]. Reaction R04958 or R04959.
Step 13: Octanoyl-[acp] + Malonyl-[acyl-carrier protein] => 3-Oxodecanoyl-[acp]. Octanoyl-[acp] + Malonyl-[acyl-carrier protein] <=> 3-Oxodecanoyl-[acp] + CO2 + Acyl-carrier protein (R04960, EC 2.3.1.179). Catalysed by 3-oxoacyl-[acyl-carrier-protein] synthase II: fabF.
Step 14: 3-Oxodecanoyl-[acp] <=> (3R)-3-Hydroxydecanoyl-[acyl-carrier protein]. (3R)-3-Hydroxydecanoyl-[acyl-carrier protein] + NADP+ <=> 3-Oxodecanoyl-[acp] + NADPH (R04534, EC 1.1.1.100). Catalysed by 3-oxoacyl-[acyl-carrier protein] reductase: fabG.
Step 15: (3R)-3-Hydroxydecanoyl-[acyl-carrier protein] <=> trans-Dec-2-enoyl-[acp]. Reaction R04535.
Step 16: trans-Dec-2-enoyl-[acp] <=> Decanoyl-[acp]. Reaction R04961 or R04962.
Step 17: Decanoyl-[acp] + Malonyl-[acyl-carrier protein] => 3-Oxododecanoyl-[acp]. Decanoyl-[acp] + Malonyl-[acyl-carrier protein] <=> 3-Oxododecanoyl-[acp] + CO2 + Acyl-carrier protein (R04963, EC 2.3.1.179). Catalysed by 3-oxoacyl-[acyl-carrier-protein] synthase II: fabF.
Step 18: 3-Oxododecanoyl-[acp] <=> (3R)-3-Hydroxydodecanoyl-[acyl-carrier protein]. (3R)-3-Hydroxydodecanoyl-[acyl-carrier protein] + NADP+ <=> 3-Oxododecanoyl-[acp] + NADPH + H+ (R04964, EC 1.1.1.100). Catalysed by 3-oxoacyl-[acyl-carrier protein] reductase: fabG.
Step 19: (3R)-3-Hydroxydodecanoyl-[acyl-carrier protein] <=> trans-Dodec-2-enoyl-[acp]. Reaction R04965.
Step 20: trans-Dodec-2-enoyl-[acp] <=> Dodecanoyl-[acyl-carrier protein]. Reaction R04724 or R04725.
Step 21: Dodecanoyl-[acyl-carrier protein] + Malonyl-[acyl-carrier protein] => 3-Oxotetradecanoyl-[acp]. Dodecanoyl-[acyl-carrier protein] + Malonyl-[acyl-carrier protein] <=> 3-Oxotetradecanoyl-[acp] + CO2 + Acyl-carrier protein (R04726, EC 2.3.1.179). Catalysed by 3-oxoacyl-[acyl-carrier-protein] synthase II: fabF.
Step 22: 3-Oxotetradecanoyl-[acp] <=> (3R)-3-Hydroxytetradecanoyl-[acyl-carrier protein]. (3R)-3-Hydroxytetradecanoyl-[acyl-carrier protein] + NADP+ <=> 3-Oxotetradecanoyl-[acp] + NADPH + H+ (R04566, EC 1.1.1.100). Catalysed by 3-oxoacyl-[acyl-carrier protein] reductase: fabG.
Step 23: (3R)-3-Hydroxytetradecanoyl-[acyl-carrier protein] <=> trans-Tetradec-2-enoyl-[acp]. Reaction R04568.
Step 24: trans-Tetradec-2-enoyl-[acp] <=> Tetradecanoyl-[acp]. Reaction R04966 or R04967.
Step 25: Tetradecanoyl-[acp] + Malonyl-[acyl-carrier protein] => 3-Oxohexadecanoyl-[acp]. Tetradecanoyl-[acp] + Malonyl-[acyl-carrier protein] <=> 3-Oxohexadecanoyl-[acp] + CO2 + Acyl-carrier protein (R04968, EC 2.3.1.179). Catalysed by 3-oxoacyl-[acyl-carrier-protein] synthase II: fabF.
Step 26: 3-Oxohexadecanoyl-[acp] <=> (3R)-3-Hydroxypalmitoyl-[acyl-carrier protein]. (3R)-3-Hydroxypalmitoyl-[acyl-carrier protein] + NADP+ <=> 3-Oxohexadecanoyl-[acp] + NADPH + H+ (R04543, EC 1.1.1.100). Catalysed by 3-oxoacyl-[acyl-carrier protein] reductase: fabG.
Step 27: (3R)-3-Hydroxypalmitoyl-[acyl-carrier protein] <=> trans-Hexadec-2-enoyl-[acp]. Reaction R04544.
Step 28: trans-Hexadec-2-enoyl-[acp] <=> Hexadecanoyl-[acp]. Reaction R04969 or R04970.

Fatty acid biosynthesis, initiation (module M00082, partly present):
Step 1: Acetyl-CoA <=> Malonyl-CoA. ATP + Acetyl-CoA + HCO3- <=> ADP + Orthophosphate + Malonyl-CoA (R00742, EC 6.4.1.2). Catalysed by acetyl-CoA carboxylase, biotin carboxylase subunit: accC (HKW67_04720); acetyl-CoA carboxylase carboxyl transferase subunit alpha: HKW67_11250; acetyl-CoA carboxylase carboxyl transferase subunit beta: HKW67_05255; acetyl-CoA carboxylase biotin carboxyl carrier protein: accB (HKW67_04710).
Step 2: Malonyl-CoA => Malonyl-[acyl-carrier protein]. Malonyl-CoA + Acyl-carrier protein <=> CoA + Malonyl-[acyl-carrier protein] (R01626, EC 2.3.1.39). Catalysed by [acyl-carrier-protein] S-malonyltransferase: fabD (HKW67_05855).
Step 3: From the substrate of step 1: Acetyl-CoA => Acetyl-[acyl-carrier protein]. Reaction R01624.
Step 4: Acetyl-[acyl-carrier protein] + Malonyl-[acyl-carrier protein] => Acetoacetyl-[acp]. Reaction R04355 (fabF), as in step 1 of module M00083.

Further reactions:
- Hexadecanoic acid => Palmitoyl-CoA. ATP + Hexadecanoic acid + CoA <=> AMP + Palmitoyl-CoA + Diphosphate (R01280, EC 6.2.1.3). Catalysed by long-chain-fatty-acid---CoA ligase: HKW67_03495, HKW67_11020.
- Acyl-[acyl-carrier protein] + Malonyl-[acyl-carrier protein] => 3-Oxoacyl-[acyl-carrier protein]. Acyl-[acyl-carrier protein] + Malonyl-[acyl-carrier protein] <=> 3-Oxoacyl-[acyl-carrier protein] + CO2 + Acyl-carrier protein (R02768, EC 2.3.1.179). Catalysed by 3-oxoacyl-[acyl-carrier-protein] synthase II: fabF.
- 3-Oxoacyl-[acyl-carrier protein] <=> (3R)-3-Hydroxyacyl-[acyl-carrier protein]. (3R)-3-Hydroxyacyl-[acyl-carrier protein] + NADP+ <=> 3-Oxoacyl-[acyl-carrier protein] + NADPH + H+ (R02767, EC 1.1.1.100). Catalysed by 3-oxoacyl-[acyl-carrier protein] reductase: fabG.
- Hexadecanoyl-[acp] + Malonyl-[acyl-carrier protein] => 3-Oxostearoyl-[acp]. Hexadecanoyl-[acp] + Malonyl-[acyl-carrier protein] <=> 3-Oxostearoyl-[acp] + Acyl-carrier protein + CO2 (R07762, EC 2.3.1.179). Catalysed by 3-oxoacyl-[acyl-carrier-protein] synthase II: fabF.
- 3-Oxostearoyl-[acp] <=> (3R)-3-Hydroxyoctadecanoyl-[acyl-carrier protein]. 3-Oxostearoyl-[acp] + NADPH + H+ <=> (3R)-3-Hydroxyoctadecanoyl-[acyl-carrier protein] + NADP+ (R07763, EC 1.1.1.100). Catalysed by 3-oxoacyl-[acyl-carrier protein] reductase: fabG.
- Octadecanoyl-[acyl-carrier protein] => Oleoyl-[acyl-carrier protein]. Octadecanoyl-[acyl-carrier protein] + 2 Reduced ferredoxin + Oxygen + 2 H+ <=> Oleoyl-[acyl-carrier protein] + 2 Oxidized ferredoxin + 2 H2O (R03370, EC 1.14.19.2). Catalysed by acyl-[acyl-carrier protein] desaturase: HKW67_16745.
- Hexadecanoyl-[acp] => Hexadecenoyl-[acyl-carrier protein]. Hexadecanoyl-[acp] + 2 Reduced ferredoxin + Oxygen + 2 H+ <=> Hexadecenoyl-[acyl-carrier protein] + 2 Oxidized ferredoxin + 2 H2O (R08161, EC 1.14.19.2). Catalysed by acyl-[acyl-carrier protein] desaturase: HKW67_16745.
- Long-chain fatty acid => Long-chain acyl-CoA. ATP + Long-chain fatty acid + CoA <=> AMP + Diphosphate + Long-chain acyl-CoA (R00390, EC 6.2.1.3). Catalysed by long-chain-fatty-acid---CoA ligase: HKW67_03495, HKW67_11020.

Modules complete in this genome:
- beta-Oxidation, acyl-CoA synthesis (M00086)
- Fatty acid biosynthesis, elongation (M00083)
